MapMan bin: Cellular respiration > oxidative phosphorylation > alternative NAD(P)H dehydrogenase activities > alternative oxidase (AOx)
Species: Calamus simplicifolius
Database: MapMan bin assignment (PLAZA 5.0)
Identifier: 2.4.2.2
Parent bin: Cellular respiration > oxidative phosphorylation > alternative NAD(P)H dehydrogenase activities

Genes assigned to this bin (3):
- CALSI_Maker00003153
- CALSI_Maker00010291
- CALSI_Maker00010295
